# Lipid metabolism > glycerolipid biosynthesis > phosphatidate > endoplasmic reticulum phosphatidate biosynthesis > glycerol-3-phosphate acyltransferase (GPAT9)

Organism: Saccharum spontaneum
Source: MapMan bin assignment (PLAZA 5.0)

Genes assigned to this bin (6):
- Sspon.02G0006470-2D
- Sspon.02G0035310-3D
- Sspon.02G0035310-2C
- Sspon.02G0035310-1B
- Sspon.02G0006470-1A
- Sspon.02G0035310-1P

Identifier: 5.2.1.2.3
Parent bin: Lipid metabolism > glycerolipid biosynthesis > phosphatidate > endoplasmic reticulum phosphatidate biosynthesis
